Organism: Arachis duranensis. Proteins placed by automatic annotation (unreviewed entries).

Member: gluconokinase (EC 2.7.1.12). Genes: LOC107482336 (A0A6P4CWS4), LOC107488363 (A0A6P4D9P7)
  D-gluconate + ATP = 6-phospho-D-gluconate + ADP + H(+) [RHEA:19433]

Pathway: D-gluconate degradation (carbohydrate acid metabolism) in Arachis duranensis.
